Organism: beta proteobacterium KB13. Proteins placed by automatic annotation (unreviewed entries).

Sub-pathway: prephenate from chorismate
Step 1 of 1: chorismate mutase (EC 5.4.99.5); prephenate dehydratase (EC 4.2.1.51). Genes: KB13_1198 (B6BU87)
  chorismate = prephenate [RHEA:13897]
  prephenate + H(+) = 3-phenylpyruvate + CO2 + H2O [RHEA:21648]

Pathway: prephenate biosynthesis (metabolic intermediate biosynthesis) in beta proteobacterium KB13.
